One subsystem of Gut microbiome atlas model msp_0423, a genome-scale metabolic model of unclassified Oscillibacter (metagenomic species pangenome msp_0423): 159 reactions.
The model file names no subsystems; reactions are grouped by the subsystem or pathway that their identifiers have in BiGG, VMH, KEGG or MetaCyc, so a group may be only a fragment of its pathway.

reaction | equation | compartment | EC | gene rule | PMID
t_Cl | Cl- [boundary] <=> Cl- [cytosol] | several | - | - | -
t_Sulfate | Sulfate [boundary] <=> Sulfate [cytosol] | several | - | - | -
t_Cu2+ | Cu2+ [boundary] <=> Cu2+ [cytosol] | several | - | - | -
t_Mg | Mg [boundary] <=> Mg [cytosol] | several | - | - | -
t_Ca2+ | Ca2+ [boundary] <=> Ca2+ [cytosol] | several | - | - | -
t_NH3 | NH3 [boundary] <=> NH3 [cytosol] | several | - | - | -
t_H2O | H2O [boundary] <=> H2O [cytosol] | several | - | - | -
t_Biomass | Biomass [boundary] <=> Biomass [cytosol] | several | - | - | -
t_Butyrate | Butyrate [boundary] <=> Butyrate [cytosol] | several | - | - | -
t_D-Lactate | D-Lactate [boundary] <=> D-Lactate [cytosol] | several | - | - | -
t_Ethanol | Ethanol [boundary] <=> Ethanol [cytosol] | several | - | - | -
t_Formate | Formate [boundary] <=> Formate [cytosol] | several | - | - | -
t_H2 | H2 [boundary] <=> H2 [cytosol] | several | - | - | -
t_L-Lactate | L-Lactate [boundary] <=> L-Lactate [cytosol] | several | - | - | -
t_Nitrite | Nitrite [boundary] <=> Nitrite [cytosol] | several | - | - | -
t_Phosphate | Phosphate [boundary] <=> Phosphate [cytosol] | several | - | - | -
t_Propionate | Propionate [boundary] <=> Propionate [cytosol] | several | - | - | -
t_O2 | O2 [boundary] <=> O2 [cytosol] | several | - | - | -
t_D-Glucose | D-Glucose [boundary] <=> D-Glucose [cytosol] | several | - | - | -
t_CO2 | CO2 [boundary] <=> CO2 [cytosol] | several | - | - | -
t_Acetate | Acetate [boundary] <=> Acetate [cytosol] | several | - | - | -
t_Succinate | Succinate [boundary] <=> Succinate [cytosol] | several | - | - | -
t_(S,S)-2,3-Butanediol | (S,S)-2,3-Butanediol [boundary] <=> (S,S)-2,3-Butanediol [cytosol] | several | - | - | -
t_BDOH | BDOH [boundary] <=> BDOH [cytosol] | several | - | - | -
t_H2S | H2S [boundary] <=> H2S [cytosol] | several | - | - | -
t_Fe2 | Fe2+ [boundary] <=> Fe2+ [cytosol] | several | - | - | -
t_fe3 | fe3 [boundary] <=> fe3 [cytosol] | several | - | - | -
t_Acetaldehyde | Acetaldehyde [boundary] <=> Acetaldehyde [cytosol] | several | - | - | -
t_Adenosine | Adenosine [boundary] <=> Adenosine [cytosol] | several | - | - | -
t_AMP | AMP [boundary] <=> AMP [cytosol] | several | - | - | -
t_Amylotriose | Amylotriose [boundary] <=> Amylotriose [cytosol] | several | - | - | -
t_BIOT | BIOT [boundary] <=> BIOT [cytosol] | several | - | - | -
t_Choline | Choline [boundary] <=> Choline [cytosol] | several | - | - | -
t_Cytidine | Cytidine [boundary] <=> Cytidine [cytosol] | several | - | - | -
t_DAlanine | D-Alanine [boundary] <=> D-Alanine [cytosol] | several | - | - | -
t_Deoxyadenosine | Deoxyadenosine [boundary] <=> Deoxyadenosine [cytosol] | several | - | - | -
t_Deoxycytidine | Deoxycytidine [boundary] <=> Deoxycytidine [cytosol] | several | - | - | -
t_Deoxyguanosine | Deoxyguanosine [boundary] <=> Deoxyguanosine [cytosol] | several | - | - | -
t_Deoxyinosine | Deoxyinosine [boundary] <=> Deoxyinosine [cytosol] | several | - | - | -
t_Deoxyuridine | Deoxyuridine [boundary] <=> Deoxyuridine [cytosol] | several | - | - | -
t_DRibose | D-Ribose [boundary] <=> D-Ribose [cytosol] | several | - | - | -
t_DSerine | D-Serine [boundary] <=> D-Serine [cytosol] | several | - | - | -
t_Glycerol | Glycerol [boundary] <=> Glycerol [cytosol] | several | - | - | -
t_GSH | GSH [boundary] <=> GSH [cytosol] | several | - | - | -
t_Guanine | Guanine [boundary] <=> Guanine [cytosol] | several | - | - | -
t_H2S2O3 | H2S2O3 [boundary] <=> H2S2O3 [cytosol] | several | - | - | -
t_Heme | Heme [boundary] <=> Heme [cytosol] | several | - | - | -
t_Homocysteine | Homocysteine [boundary] <=> Homocysteine [cytosol] | several | - | - | -
t_HYXN | HYXN [boundary] <=> HYXN [cytosol] | several | - | - | -
t_Inosine | Inosine [boundary] <=> Inosine [cytosol] | several | - | - | -
t_LACT | LACT [boundary] <=> LACT [cytosol] | several | - | - | -
t_LAlanine | L-Alanine [boundary] <=> L-Alanine [cytosol] | several | - | - | -
t_LArabinose | L-Arabinose [boundary] <=> L-Arabinose [cytosol] | several | - | - | -
t_LArginine | L-Arginine [boundary] <=> L-Arginine [cytosol] | several | - | - | -
t_LAsparagine | L-Asparagine [boundary] <=> L-Asparagine [cytosol] | several | - | - | -
t_LAspartate | L-Aspartate [boundary] <=> L-Aspartate [cytosol] | several | - | - | -
t_LCysteine | L-Cysteine [boundary] <=> L-Cysteine [cytosol] | several | - | - | -
t_LGlutamate | L-Glutamate [boundary] <=> L-Glutamate [cytosol] | several | - | - | -
t_LGlutamine | L-Glutamine [boundary] <=> L-Glutamine [cytosol] | several | - | - | -
t_LHistidine | L-Histidine [boundary] <=> L-Histidine [cytosol] | several | - | - | -
t_LInositol | L-Inositol [boundary] <=> L-Inositol [cytosol] | several | - | - | -
t_LIsoleucine | L-Isoleucine [boundary] <=> L-Isoleucine [cytosol] | several | - | - | -
t_LLeucine | L-Leucine [boundary] <=> L-Leucine [cytosol] | several | - | - | -
t_LLysine | L-Lysine [boundary] <=> L-Lysine [cytosol] | several | - | - | -
t_LMethionine | L-Methionine [boundary] <=> L-Methionine [cytosol] | several | - | - | -
t_LPhenylalanine | L-Phenylalanine [boundary] <=> L-Phenylalanine [cytosol] | several | - | - | -
t_LThreonine | L-Threonine [boundary] <=> L-Threonine [cytosol] | several | - | - | -
t_LTryptophan | L-Tryptophan [boundary] <=> L-Tryptophan [cytosol] | several | - | - | -
t_LTyrosine | L-Tyrosine [boundary] <=> L-Tyrosine [cytosol] | several | - | - | -
t_LValine | L-Valine [boundary] <=> L-Valine [cytosol] | several | - | - | -
t_Maltose | Maltose [boundary] <=> Maltose [cytosol] | several | - | - | -
t_Niacin | Niacin [boundary] <=> Niacin [cytosol] | several | - | - | -
t_Ornithine | Ornithine [boundary] <=> Ornithine [cytosol] | several | - | - | -
t_PPi | PPi [boundary] <=> PPi [cytosol] | several | - | - | -
t_Pyridoxol | Pyridoxol [boundary] <=> Pyridoxol [cytosol] | several | - | - | -
t_XAN | XAN [boundary] <=> XAN [cytosol] | several | - | - | -
t_(R)3Hydroxybutanoate | (R)-3-Hydroxybutanoate [boundary] <=> (R)-3-Hydroxybutanoate [cytosol] | several | - | - | -
t_5Deoxyadenosine | 5'-Deoxyadenosine [boundary] <=> 5'-Deoxyadenosine [cytosol] | several | - | - | -
t_Acetoacetate | Acetoacetate [boundary] <=> Acetoacetate [cytosol] | several | - | - | -
t_Calomide | Calomide [boundary] <=> Calomide [cytosol] | several | - | - | -
t_Cbl | Cbl [boundary] <=> Cbl [cytosol] | several | - | - | -
t_Citrate | Citrate [boundary] <=> Citrate [cytosol] | several | - | - | -
t_CysGly | Cys-Gly [boundary] <=> Cys-Gly [cytosol] | several | - | - | -
t_Dulcose | Dulcose [boundary] <=> Dulcose [cytosol] | several | - | - | -
t_Glycine | Glycine [boundary] <=> Glycine [cytosol] | several | - | - | -
t_Glycolaldehyde | Glycolaldehyde [boundary] <=> Glycolaldehyde [cytosol] | several | - | - | -
t_LProline | L-Proline [boundary] <=> L-Proline [cytosol] | several | - | - | -
t_Maltohexaose | Maltohexaose [boundary] <=> Maltohexaose [cytosol] | several | - | - | -
t_Methanol | Methanol [boundary] <=> Methanol [cytosol] | several | - | - | -
t_NAcetylDglucosamine | N-Acetyl-D-glucosamine [boundary] <=> N-Acetyl-D-glucosamine [cytosol] | several | - | - | -
t_PM | PM [boundary] <=> PM [cytosol] | several | - | - | -
t_Putrescine | Putrescine [boundary] <=> Putrescine [cytosol] | several | - | - | -
t_Pyridoxal | Pyridoxal [boundary] <=> Pyridoxal [cytosol] | several | - | - | -
t_Riboflavin | Riboflavin [boundary] <=> Riboflavin [cytosol] | several | - | - | -
t_Sorbitol | Sorbitol [boundary] <=> Sorbitol [cytosol] | several | - | - | -
t_Spermidine | Spermidine [boundary] <=> Spermidine [cytosol] | several | - | - | -
t_Sucrose | Sucrose [boundary] <=> Sucrose [cytosol] | several | - | - | -
t_Thiamin | Thiamin [boundary] <=> Thiamin [cytosol] | several | - | - | -
t_Thyminose | Thyminose [boundary] <=> Thyminose [cytosol] | several | - | - | -
t_Uracil | Uracil [boundary] <=> Uracil [cytosol] | several | - | - | -
t_Uridine | Uridine [boundary] <=> Uridine [cytosol] | several | - | - | -
t_Mn2+ | Mn2+ [boundary] <=> Mn2+ [cytosol] | several | - | - | -
t_Formaldehyde | Formaldehyde [boundary] <=> Formaldehyde [cytosol] | several | - | - | -
t_Fumarate | Fumarate [boundary] <=> Fumarate [cytosol] | several | - | - | -
t_Oxidized glutathione | Oxidized glutathione [boundary] <=> Oxidized glutathione [cytosol] | several | - | - | -
t_Adenine | Adenine [boundary] <=> Adenine [cytosol] | several | - | - | -
t_Nicotinamide | Nicotinamide [boundary] <=> Nicotinamide [cytosol] | several | - | - | -
t_Co2+ | Co2+ [boundary] <=> Co2+ [cytosol] | several | - | - | -
t_D-Glutamate | D-Glutamate [boundary] <=> D-Glutamate [cytosol] | several | - | - | -
t_Chorismate | Chorismate [boundary] <=> Chorismate [cytosol] | several | - | - | -
t_Folate | Folate [boundary] <=> Folate [cytosol] | several | - | - | -
t_N-Acetyl-D-mannosamine | N-Acetyl-D-mannosamine [boundary] <=> N-Acetyl-D-mannosamine [cytosol] | several | - | - | -
t_Siroheme | Siroheme [boundary] <=> Siroheme [cytosol] | several | - | - | -
t_Menaquinone 7 | Menaquinone 7 [boundary] <=> Menaquinone 7 [cytosol] | several | - | - | -
NADH dehydrogenase (menaquinone-7 & 4 protons) | NADH [cytosol] + 5 H+ [cytosol] + Menaquinone 7 [cytosol] => NAD [cytosol] + mql7 [cytosol] + 4 H+ [extracellularC] | several | 1.6.5.3 | - | -
Nitrite Reductase | 3 mql7 [cytosol] + 2 H+ [extracellular] + Nitrite [extracellular] => 3 Menaquinone 7 [cytosol] + NH3 [extracellular] + 2 H2O [extracellular] | several | 1.7.2.2 | - | -
NADH dehydrogenase (Menaquinone 7 & 2 protons) | NADH [cytosol] + 3 H+ [cytosol] + Menaquinone 7 [cytosol] => NAD [cytosol] + mql7 [cytosol] + 2 H+ [extracellularC] | several | - | - | -
t_2-Demethylmenaquinone 8 | 2-Demethylmenaquinone 8 [boundary] <=> 2-Demethylmenaquinone 8 [cytosol] | several | - | - | -
NADH dehydrogenase (demethylmenaquinone-8 & 3 protons) (periplasm) | NADH [cytosol] + 2-Demethylmenaquinone 8 [cytosol] + H+ [extracellularC] => NAD [cytosol] + 2-Demethylmenaquinol 8 [cytosol] | several | 1.6.5.3 | - | -
NADH dehydrogenase (demethylmenaquinone-8 & 2.8 protons) | NADH [cytosol] + 3.8 H+ [cytosol] + 2-Demethylmenaquinone 8 [cytosol] => NAD [cytosol] + 2-Demethylmenaquinol 8 [cytosol] + 2.8 H+ [extracellularC] | several | 1.6.5.3 | - | -
t_Menaquinone 8 | Menaquinone 8 [boundary] <=> Menaquinone 8 [cytosol] | several | - | - | -
NADH dehydrogenase (menaquinone-8 & 3 protons) (periplasm) | NADH [cytosol] + 4 H+ [cytosol] + Menaquinone 8 [cytosol] => NAD [cytosol] + Menaquinol 8 [cytosol] + 3 H+ [extracellularC] | several | 1.6.5.3 | - | -
NADH dehydrogenase (menaquinone-8 & 2 protons) | NADH [cytosol] + 3 H+ [cytosol] + Menaquinone 8 [cytosol] => NAD [cytosol] + Menaquinol 8 [cytosol] + 2 H+ [extracellularC] | several | 1.6.5.3 | - | -
t_Ubiquinone-8 | Ubiquinone-8 [boundary] <=> Ubiquinone-8 [cytosol] | several | - | - | -
t_2-Oxobutyrate | 2-Oxobutyrate [boundary] <=> 2-Oxobutyrate [cytosol] | several | - | - | -
t_3MOP | 3MOP [boundary] <=> 3MOP [cytosol] | several | - | - | -
t_Neu5Ac | Neu5Ac [boundary] <=> Neu5Ac [cytosol] | several | - | - | -
t_Glycerol-3-phosphate | Glycerol-3-phosphate [boundary] <=> Glycerol-3-phosphate [cytosol] | several | - | - | -
t_H+ | H+ [boundary] <=> H+ [cytosol] | several | - | - | -
t_indol | indol [boundary] <=> indol [cytosol] | several | - | - | -
t_Nicotinamide ribonucleotide | Nicotinamide ribonucleotide [boundary] <=> Nicotinamide ribonucleotide [cytosol] | several | - | - | -
t_PAN | PAN [boundary] <=> PAN [cytosol] | several | - | - | -
t_Pyridoxal phosphate | Pyridoxal phosphate [boundary] <=> Pyridoxal phosphate [cytosol] | several | - | - | -
t_Zn2+ | Zn2+ [boundary] <=> Zn2+ [cytosol] | several | - | - | -
t_1,2-Diacyl-sn-glycerol dioctadecanoyl | 1,2-Diacyl-sn-glycerol dioctadecanoyl [boundary] <=> 1,2-Diacyl-sn-glycerol dioctadecanoyl [cytosol] | several | - | - | -
t_meso-2,6-Diaminopimelate | meso-2,6-Diaminopimelate [boundary] <=> meso-2,6-Diaminopimelate [cytosol] | several | - | - | -
t_L-Serine | L-Serine [boundary] <=> L-Serine [cytosol] | several | - | - | -
t_D-Fructose | D-Fructose [boundary] <=> D-Fructose [cytosol] | several | - | - | -
t_D-Mannose | D-Mannose [boundary] <=> D-Mannose [cytosol] | several | - | - | -
t_Oxalate | Oxalate [boundary] <=> Oxalate [cytosol] | several | - | - | -
t_beta D-Galactose | beta D-Galactose [boundary] <=> beta D-Galactose [cytosol] | several | - | - | -
t_L-Fucose | L-Fucose [boundary] <=> L-Fucose [cytosol] | several | - | - | -
t_Arabinan | Arabinan [boundary] <=> Arabinan [cytosol] | several | - | - | -
t_Starch | Starch [boundary] <=> Starch [cytosol] | several | - | - | -
t_octanoate | octanoate [boundary] <=> octanoate [cytosol] | several | - | - | -
t_Melibiose | Melibiose [boundary] <=> Melibiose [cytosol] | several | - | - | -
t_Linolenate | Linolenate [boundary] <=> Linolenate [cytosol] | several | - | - | -
t_Amylose | Amylose [boundary] <=> Amylose [cytosol] | several | - | - | -
t_Linoleate | Linoleate [boundary] <=> Linoleate [cytosol] | several | - | - | -
t_Raffinose_Melitose | Melitose [boundary] <=> Melitose [cytosol] | several | - | - | -
t_Isovaleric_acid | Isovaleric acid [boundary] <=> Isovaleric acid [cytosol] | several | - | - | -
t_H2O2 | H2O2 [boundary] <=> H2O2 [cytosol] | several | - | - | -
NADH dehydrogenase (ubiquinone-8 & 3 protons) (periplasm) | NADH [cytosol] + 4 H+ [cytosol] + Ubiquinone-8 [cytosol] => NAD [cytosol] + Ubiquinol-8 [cytosol] + 3 H+ [extracellularC] | several | 1.6.5.3 | - | -
NADH:ubiquinone oxidoreductase | QH2 [cytosol] => Q [cytosol] + 2 H+ [extracellularC] | several | 1.6.5.3, 1.6.99.3 | - | -
NADH dehydrogenase (ubiquinone-8 & 4 protons) | NADH [cytosol] + 5 H+ [cytosol] + Ubiquinone-8 [cytosol] => NAD [cytosol] + Ubiquinol-8 [cytosol] + 4 H+ [extracellularC] | several | 1.6.5.3 | - | -
NADH dehydrogenase (ubiquinone-8 & 3.5 protons) | NADH [cytosol] + 4.5 H+ [cytosol] + Ubiquinone-8 [cytosol] => NAD [cytosol] + Ubiquinol-8 [cytosol] + 3.5 H+ [extracellularC] | several | 1.6.5.3 | - | -
t_Sulfite | Sulfite [boundary] <=> Sulfite [cytosol] | several | - | - | -
Nitrite Reductase | 3 methymenaquinol 7 [cytosol] + 2 H+ [extracellular] + Nitrite [extracellular] => 3 methylmenaquinone 7 [cytosol] + NH3 [extracellular] + 2 H2O [extracellular] | several | 1.7.2.2 | - | -
NADH dehydrogenase (methylmenaquinone-7 & 4 protons) | NADH [cytosol] + 5 H+ [cytosol] + methylmenaquinone 7 [cytosol] => NAD [cytosol] + methymenaquinol 7 [cytosol] + 4 H+ [extracellularC] | several | 1.6.5.3 | - | -

Subsystem: Transport